Zebrafish-GEM: Phenylalanine metabolism
Organism: Danio rerio
6 reactions and 6 genes.

- AKG + phenylalanine ⇌ glutamate + phenylpyruvate in the mitochondria. Phenylalanine Transaminase, Mitochondrial (EC 2.6.1.58), encoded by got2a or got2b or tat.
- NAD+ + Phenyllactate ⇌ H+ + NADH + phenylpyruvate in the cytosol. Formation of Phenyl-Lactate (EC 1.1.1.28), no gene assigned.
- H+ + NADPH + O2 + 3-(3-Hydroxy-Phenyl)Propionate → H2O + NADP+ + 3-(3-Hydroxy-Phenyl)Propionate Hydroxy Derivative in the cytosol. Hydroxylation of 3- (3-Hydroxyphenyl)Propionate (EC 3.1.1.4), no gene assigned. PMID 11375750.
- UDP-glucuronate + 3-(3-Hydroxy-Phenyl)Propionate Hydroxy Derivative → H+ + UDP + 3-(3-Hydroxy-Phenyl)Propionate Hydroxy Derivative Glucuronide in the cytosol. Glucuronidation of 3- (3-Hydroxyphenyl)Propionate Hydroxy Derivative, no gene assigned. PMID 11375750.
- ATP + CoA + phenylacetate → AMP + phenylacetyl-CoA + PPi in the mitochondria. phenylacetate-CoA ligase, mitochondrial, no gene assigned.
- glycine + phenylacetyl-CoA ⇌ CoA + H+ + phenylacetylglycine in the mitochondria. Glycine-N-Acetyltransferase (EC 2.3.1.13), encoded by si:ch73-106k19.2 or si:dkey-76k16.5 or si:dkey-76k16.6. PMID 18854818, 21591676.